3',5'-cyclic AMP degradation in Larus smithsonianus

Class: Purine metabolism. Proteins placed by automatic annotation (unreviewed entries).

Sub-pathway: AMP from 3',5'-cyclic AMP
Step 1 of 1: 3',5'-cyclic-AMP phosphodiesterase (EC 3.1.4.53). Genes: Pde4c (LARSMI_R05765, A0A852GNH3), Pde4b_1 (LARSMI_R00219, A0A852GSF8), Pde4d (LARSMI_R03347, A0A852H2C4)
  3',5'-cyclic AMP + H2O = AMP + H(+) [RHEA:25277]
